# Phytohormone action > auxin > transport > auxin efflux transporter (ABCB19)

Organism: Oryza brachyantha
Source: MapMan bin assignment (PLAZA 5.0)

Genes assigned to this bin (2):
- LOC102704051 (ABC transporter B family member 19-like)
- LOC102711691 (ABC transporter B family member 19)

Identifier: 11.2.4.3
Parent bin: Phytohormone action > auxin > transport
